Organism: Glossina palpalis gambiensis. Proteins placed by automatic annotation (unreviewed entries).

Sub-pathway: 5-amino-1-(5-phospho-D-ribosyl)imidazole from N(2)-formyl-N(1)-(5-phospho-D-ribosyl)glycinamide
Step 1 of 2: phosphoribosylformylglycinamidine synthase (EC 6.3.5.3). Genes: GPPI046763 (A0A1B0C1S0)
  N(2)-formyl-N(1)-(5-phospho-beta-D-ribosyl)glycinamide + L-glutamine + ATP + H2O = 2-formamido-N(1)-(5-O-phospho-beta-D-ribosyl)acetamidine + L-glutamate + ADP + phosphate + H(+) [RHEA:17129]
Step 2 of 2: phosphoribosylformylglycinamidine cyclo-ligase (EC 6.3.3.1); phosphoribosylamine--glycine ligase (EC 6.3.4.13); phosphoribosylglycinamide formyltransferase 1 (EC 2.1.2.2). Genes: GPPI011513 (A0A1B0AWW8)
  2-formamido-N(1)-(5-O-phospho-beta-D-ribosyl)acetamidine + ATP = 5-amino-1-(5-phospho-beta-D-ribosyl)imidazole + ADP + phosphate + H(+) [RHEA:23032]
  5-phospho-beta-D-ribosylamine + glycine + ATP = N(1)-(5-phospho-beta-D-ribosyl)glycinamide + ADP + phosphate + H(+) [RHEA:17453]
  N(1)-(5-phospho-beta-D-ribosyl)glycinamide + (6R)-10-formyltetrahydrofolate = N(2)-formyl-N(1)-(5-phospho-beta-D-ribosyl)glycinamide + (6S)-5,6,7,8-tetrahydrofolate + H(+) [RHEA:15053]

Sub-pathway: 5-amino-1-(5-phospho-D-ribosyl)imidazole-4-carboxamide from 5-amino-1-(5-phospho-D-ribosyl)imidazole-4-carboxylate
Step 2 of 2: adenylosuccinate lyase (EC 4.3.2.2). Genes: GPPI011200 (A0A1B0AWJ6)
  (2S)-2-[5-amino-1-(5-phospho-beta-D-ribosyl)imidazole-4-carboxamido]succinate = 5-amino-1-(5-phospho-beta-D-ribosyl)imidazole-4-carboxamide + fumarate [RHEA:23920]
  N(6)-(1,2-dicarboxyethyl)-AMP = fumarate + AMP [RHEA:16853]

Sub-pathway: IMP from 5-formamido-1-(5-phospho-D-ribosyl)imidazole-4-carboxamide
Step 1 of 1: IMP cyclohydrolase (EC 3.5.4.10); phosphoribosylaminoimidazolecarboxamide formyltransferase (EC 2.1.2.3). Genes: GPPI048879 (A0A1B0C4G9)
  IMP + H2O = 5-formamido-1-(5-phospho-D-ribosyl)imidazole-4-carboxamide [RHEA:18445]
  (6R)-10-formyltetrahydrofolate + 5-amino-1-(5-phospho-beta-D-ribosyl)imidazole-4-carboxamide = 5-formamido-1-(5-phospho-D-ribosyl)imidazole-4-carboxamide + (6S)-5,6,7,8-tetrahydrofolate [RHEA:22192]
  10-formyldihydrofolate + 5-amino-1-(5-phospho-beta-D-ribosyl)imidazole-4-carboxamide = 5-formamido-1-(5-phospho-D-ribosyl)imidazole-4-carboxamide + 7,8-dihydrofolate [RHEA:59144]

Sub-pathway: N(1)-(5-phospho-D-ribosyl)glycinamide from 5-phospho-alpha-D-ribose 1-diphosphate
Step 1 of 2: amidophosphoribosyltransferase (EC 2.4.2.14). Genes: GPPI032491 (A0A1B0BJX3), GPPI044043 (A0A1B0BY69), GPPI046379 (A0A1B0C151)
  5-phospho-beta-D-ribosylamine + L-glutamate + diphosphate = 5-phospho-alpha-D-ribose 1-diphosphate + L-glutamine + H2O [RHEA:14905]

Not placed at a step:
Other members. Genes: GPPI003415 (A0A1B0AP01), GPPI046350 (A0A1B0C125), GPPI049287 (A0A1B0C4Y6)

Pathway: IMP biosynthesis via de novo pathway (purine metabolism) in Glossina palpalis gambiensis.
